Protein biosynthesis > translation initiation > Pre-Initiation Complex (PIC) module > eIF2 Met-tRNA binding factor activity > eIF2 Met-tRNA binding factor complex
Triticum turgidum, MapMan bin assignment (PLAZA 5.0)

Identifier: 17.4.1.2.1
Parent bin: Protein biosynthesis > translation initiation > Pre-Initiation Complex (PIC) module > eIF2 Met-tRNA binding factor activity
Child terms with annotated genes: Protein biosynthesis > translation initiation > Pre-Initiation Complex (PIC) module > eIF2 Met-tRNA binding factor activity > eIF2 Met-tRNA binding factor complex > component eIF2-alpha (4); Protein biosynthesis > translation initiation > Pre-Initiation Complex (PIC) module > eIF2 Met-tRNA binding factor activity > eIF2 Met-tRNA binding factor complex > component eIF2-beta (4); Protein biosynthesis > translation initiation > Pre-Initiation Complex (PIC) module > eIF2 Met-tRNA binding factor activity > eIF2 Met-tRNA binding factor complex > component eIF2-gamma (5)

Protein biosynthesis > translation initiation > Pre-Initiation Complex (PIC) module > eIF2 Met-tRNA binding factor activity > eIF2 Met-tRNA binding factor complex > component eIF2-alpha (4):
TRITD2Av1G021990, TRITD4Bv1G118690, TRITD2Bv1G029090, TRITD4Av1G054840

Protein biosynthesis > translation initiation > Pre-Initiation Complex (PIC) module > eIF2 Met-tRNA binding factor activity > eIF2 Met-tRNA binding factor complex > component eIF2-beta (4):
TRITD4Bv1G106560, TRITD4Av1G069760, TRITD2Av1G027990, TRITD2Bv1G036210

Protein biosynthesis > translation initiation > Pre-Initiation Complex (PIC) module > eIF2 Met-tRNA binding factor activity > eIF2 Met-tRNA binding factor complex > component eIF2-gamma (5):
TRITD1Av1G195230, TRITD5Av1G035970, TRITD5Bv1G033560, TRITD1Bv1G186360, TRITD1Av1G218950
